Organism: Rattus norvegicus (translated from human by orthology)

Regulation collected from pathway and interaction resources:
- Signalling regulators without a cited paper, each activates [this gene product]: A6IUK8 [Wang]
- A6HC66 regulates transcription of [this gene product] [HTRIdb; PMID 19828020]

Target: Hagh
Identifier: F1LQI1